L-lysine degradation via saccharopine pathway in Shewanella woodyi ATCC 51908

Class: Amino-acid degradation. Proteins placed by automatic annotation (unreviewed entries).

Sub-pathway: glutaryl-CoA from L-lysine
Step 6 of 6: dihydrolipoyllysine-residue succinyltransferase (EC 2.3.1.61). Genes: Swoo_1838 (B1KPG9)
  N(6)-[(R)-dihydrolipoyl]-L-lysyl-[protein] + succinyl-CoA = N(6)-[(R)-S(8)-succinyldihydrolipoyl]-L-lysyl-[protein] + CoA [RHEA:15213]
